Organism: Lacrimispora celerecrescens. Proteins placed by automatic annotation (unreviewed entries).

Sub-pathway: CoA from (R)-pantothenate
Step 1 of 5: pantothenate kinase (EC 2.7.1.33). Genes: coaX (IO98_10640, A0A084JN49)
  (R)-pantothenate + ATP = (R)-4'-phosphopantothenate + ADP + H(+) [RHEA:16373]
Step 3 of 5: phosphopantothenoylcysteine decarboxylase (EC 4.1.1.36); phosphopantothenate--cysteine ligase (CTP) (EC 6.3.2.5). Genes: coaBC (IO98_10645, A0A084JN50)
  N-[(R)-4-phosphopantothenoyl]-L-cysteine + H(+) = (R)-4'-phosphopantetheine + CO2 [RHEA:16793]
  (R)-4'-phosphopantothenate + L-cysteine + CTP = N-[(R)-4-phosphopantothenoyl]-L-cysteine + CMP + diphosphate + H(+) [RHEA:19397]
Step 4 of 5: pantetheine-phosphate adenylyltransferase (EC 2.7.7.3). Genes: coaD (IO98_14045, A0A084JLF0)
  (R)-4'-phosphopantetheine + ATP + H(+) = 3'-dephospho-CoA + diphosphate [RHEA:19801]
Step 5 of 5: dephospho-CoA kinase (EC 2.7.1.24). Genes: coaE (IO98_13565, A0A084JL70)
  3'-dephospho-CoA + ATP = ADP + CoA + H(+) [RHEA:18245]

Pathway: coenzyme A biosynthesis (cofactor biosynthesis) in Lacrimispora celerecrescens.
